Pathway: Acarbose and validamycin biosynthesis - Kutzneria albida
KEGG pathway kal00525
Organism: Kutzneria albida (Prokaryotes > Bacteria > Actinomycetota > Kutzneria)
Genes are placed on KEGG's reference pathway by orthology. The organism may not use every step.
Class: Metabolism > Biosynthesis of other secondary metabolites

[Reactions]
- Acarbose => Acarbose 7IV-phosphate. ATP + Acarbose <=> ADP + Acarbose 7IV-phosphate (R11184, EC 2.7.1.187). Catalysed by acarbose 7IV-phosphotransferase: KALB_6123.
- D-Glucose 1-phosphate => dTDP-glucose. dTTP + D-Glucose 1-phosphate <=> Diphosphate + dTDP-glucose (R02328, EC 2.7.7.24). Catalysed by glucose-1-phosphate thymidylyltransferase: acuS6 (KALB_6571), KALB_8268.
- dTDP-glucose => dTDP-4-oxo-6-deoxy-D-glucose. dTDP-glucose <=> dTDP-4-oxo-6-deoxy-D-glucose + H2O (R06513, EC 4.2.1.46). Catalysed by dTDP-glucose 4,6-dehydratase: acuS2 (KALB_6585), KALB_7929.
